A KEGG organism pathway
Organism: Acetobacter sp. JWB (Prokaryotes > Bacteria > Alphaproteobacteria > Acetobacter)
Genes are placed on KEGG's reference pathway by orthology. The organism may not use every step.

Reactions:
- 2,5-Dichloro-carboxymethylenebut-2-en-4-olide => 2,5-Dichloro-4-oxohex-2-enedioate. 2,5-Dichloro-carboxymethylenebut-2-en-4-olide + H2O <=> 2,5-Dichloro-4-oxohex-2-enedioate (R06835, EC 3.1.1.45). Catalysed by carboxymethylenebutenolidase: DS739_09045.
- cis-2-Chloro-4-carboxymethylenebut-2-en-1,4-olide => 2-Chloromaleylacetate. cis-2-Chloro-4-carboxymethylenebut-2-en-1,4-olide + H2O <=> 2-Chloromaleylacetate (R05511, EC 3.1.1.45). Catalysed by carboxymethylenebutenolidase: DS739_09045.
- trans-4-Carboxymethylenebut-2-en-4-olide => 2-Maleylacetate. trans-4-Carboxymethylenebut-2-en-4-olide + H2O <=> 2-Maleylacetate (R06838, EC 3.1.1.45). Catalysed by carboxymethylenebutenolidase: DS739_09045.
- cis-4-Carboxymethylenebut-2-en-4-olide => 2-Maleylacetate. cis-4-Carboxymethylenebut-2-en-4-olide + H2O <=> 2-Maleylacetate (R03893, EC 3.1.1.45). Catalysed by carboxymethylenebutenolidase: DS739_09045.
- Protoanemonin => cis-Acetylacrylate. Protoanemonin + H2O <=> cis-Acetylacrylate (R05510, EC 3.1.1.45). Catalysed by carboxymethylenebutenolidase: DS739_09045.
- 2,3,5-Trichlorodienelactone => 2,3,5-Trichloromaleylacetate. 2,3,5-Trichlorodienelactone + H2O <=> 2,3,5-Trichloromaleylacetate (R09136, EC 3.1.1.45). Catalysed by carboxymethylenebutenolidase: DS739_09045.

The pathway described above: Chlorocyclohexane and chlorobenzene degradation - Acetobacter sp. JWB
KEGG pathway acet00361
Class: Metabolism > Xenobiotics biodegradation and metabolism
